Biotin biosynthesis in Paraburkholderia acidiphila

Class: Cofactor biosynthesis. Proteins placed by automatic annotation (unreviewed entries).

Sub-pathway: 7,8-diaminononanoate from 8-amino-7-oxononanoate (SAM route)
Step 1 of 1: adenosylmethionine--8-amino-7-oxononanoate transaminase (EC 2.6.1.62). Genes: bioA (FAZ97_10650, A0A7Z2G5B0)
  (8S)-8-amino-7-oxononanoate + S-adenosyl-L-methionine = S-adenosyl-4-methylsulfanyl-2-oxobutanoate + (7R,8S)-7,8-diammoniononanoate [RHEA:16861]

Sub-pathway: biotin from 7,8-diaminononanoate
Step 1 of 2: dethiobiotin synthase (EC 6.3.3.3). Genes: bioD (FAZ97_10640, A0A7Z2J9C1)
  (7R,8S)-7,8-diammoniononanoate + CO2 + ATP = (4R,5S)-dethiobiotin + ADP + phosphate + 3 H(+) [RHEA:15805]
Step 2 of 2: biotin synthase (EC 2.8.1.6). Genes: bioB (FAZ97_10635, A0A7Z2J958)
  (4R,5S)-dethiobiotin + (sulfur carrier)-SH + 2 reduced [2Fe-2S]-[ferredoxin] + 2 S-adenosyl-L-methionine = (sulfur carrier)-H + biotin + 2 5'-deoxyadenosine + 2 L-methionine + 2 oxidized [2Fe-2S]-[ferredoxin] [RHEA:22060]

Not placed at a step:
Member: malonyl-[acyl-carrier protein] O-methyltransferase (EC 2.1.1.197). Genes: bioC (FAZ97_01295, A0A7Z2J7U6)
  malonyl-[ACP] + S-adenosyl-L-methionine = malonyl-[ACP] methyl ester + S-adenosyl-L-homocysteine [RHEA:17105]
Member: 8-amino-7-oxononanoate synthase (EC 2.3.1.47). Genes: bioF (FAZ97_10645, A0A7Z2G5F8)
  6-carboxyhexanoyl-[ACP] + L-alanine + H(+) = (8S)-8-amino-7-oxononanoate + holo-[ACP] + CO2 [RHEA:42288]
